Glutathione metabolism in Chroogloeocystis siderophila 5.2 s.c.1

Class: Sulfur metabolism. Proteins placed by automatic annotation (unreviewed entries).

Member: glutathione gamma-glutamate hydrolase (EC 3.4.19.13); gamma-glutamyltransferase (EC 2.3.2.2). Genes: NIES1031_09415 (A0A1U7HVC7)
  glutathione + H2O = L-cysteinylglycine + L-glutamate [RHEA:28807]
  an N-terminal (5-L-glutamyl)-[peptide] + an alpha-amino acid = 5-L-glutamyl amino acid + an N-terminal L-alpha-aminoacyl-[peptide] [RHEA:23904]
  an S-substituted glutathione + H2O = an S-substituted L-cysteinylglycine + L-glutamate [RHEA:59468]
Member: glutathione gamma-glutamate hydrolase (EC 3.4.19.13); gamma-glutamyltransferase (EC 2.3.2.2). Genes: NIES1031_10340 (A0A1U7HU99)
  an S-substituted glutathione + H2O = an S-substituted L-cysteinylglycine + L-glutamate [RHEA:59468]
  an N-terminal (5-L-glutamyl)-[peptide] + an alpha-amino acid = 5-L-glutamyl amino acid + an N-terminal L-alpha-aminoacyl-[peptide] [RHEA:23904]
  glutathione + H2O = L-cysteinylglycine + L-glutamate [RHEA:28807]
